Pathway: Steroid degradation - Psychroflexus sp. ALD_RP9
KEGG pathway psyd00984
Organism: Psychroflexus sp. ALD_RP9 (Prokaryotes > Bacteria > Bacteroidota > Psychroflexus)
Derived from the reference map by orthology, which does not show that the pathway is active here.
Only part of this genome's gene assignments is listed here.
Class: Metabolism > Xenobiotics biodegradation and metabolism

Reactions
* 3-[(3aS,4S,5R,7aS)-5-Hydroxy-7a-methyl-1-oxooctahydro-1H-inden-4-yl]-3-oxopropanoyl-CoA => Acetyl-CoA + (3aS,4S,5R,7aS)-5-Hydroxy-7a-methyl-1-oxooctahydro-1H-indene-4-carboxyl-CoA. 3-[(3aS,4S,5R,7aS)-5-Hydroxy-7a-methyl-1-oxooctahydro-1H-inden-4-yl]-3-oxopropanoyl-CoA + CoA <=> (3aS,4S,5R,7aS)-5-Hydroxy-7a-methyl-1-oxooctahydro-1H-indene-4-carboxyl-CoA + Acetyl-CoA (R13479, EC 2.3.1.16). Catalysed by acetyl-CoA acyltransferase: IMZ30_01385.
* 9-Carboxy-6-methyl-3,7-dioxononanoyl-CoA => Acetyl-CoA + 7-Carboxy-4-methyl-5-oxoheptanoyl-CoA. 9-Carboxy-6-methyl-3,7-dioxononanoyl-CoA + CoA <=> 7-Carboxy-4-methyl-5-oxoheptanoyl-CoA + Acetyl-CoA (R13483, EC 2.3.1.16). Catalysed by acetyl-CoA acyltransferase: IMZ30_01385.
* 3,24-Dioxocholest-4-en-26-oyl-CoA => Propanoyl-CoA + 3-Oxochol-4-en-24-oyl-CoA. 3,24-Dioxocholest-4-en-26-oyl-CoA + CoA <=> 3-Oxochol-4-en-24-oyl-CoA + Propanoyl-CoA (R13467, EC 2.3.1.16). Catalysed by acetyl-CoA acyltransferase: IMZ30_01385.
* 3,22-Dioxochol-4-en-24-oyl-CoA => Acetyl-CoA + 3-Oxopregnene-20-carboxyl-CoA. 3,22-Dioxochol-4-en-24-oyl-CoA + CoA <=> 3-Oxopregnene-20-carboxyl-CoA + Acetyl-CoA (R13471, EC 2.3.1.16). Catalysed by acetyl-CoA acyltransferase: IMZ30_01385.
